Pathway: Folate biosynthesis - Bremerella sp. P1
KEGG pathway brem00790
Organism: Bremerella sp. P1 (Prokaryotes > Bacteria > Planctomycetota > Bremerella)
The steps and any description are KEGG's general ones. This genome's genes are matched to them by orthology.
Class: Metabolism > Metabolism of cofactors and vitamins

PreQ1 biosynthesis, GTP => 7-Aminomethyl-7-deazaguanine (module M00988, complete in this genome)
1) GTP => Formamidopyrimidine nucleoside triphosphate. GTP + H2O <=> Formamidopyrimidine nucleoside triphosphate (R00428, EC 3.5.4.16). Catalysed by GTP cyclohydrolase IB: folE2 (PSR63_08340).
2) Formamidopyrimidine nucleoside triphosphate => 2,5-Diaminopyrimidine nucleoside triphosphate. Formamidopyrimidine nucleoside triphosphate + H2O <=> 2,5-Diaminopyrimidine nucleoside triphosphate + Formate (R05046, EC 3.5.4.16). Catalysed by GTP cyclohydrolase IB: folE2.
3) 2,5-Diaminopyrimidine nucleoside triphosphate <=> 2,5-Diamino-6-(5'-triphosphoryl-3',4'-trihydroxy-2'-oxopentyl)-amino-4-oxopyrimidine (R05048, EC 3.5.4.16). Catalysed by GTP cyclohydrolase IB: folE2.
4) 2,5-Diamino-6-(5'-triphosphoryl-3',4'-trihydroxy-2'-oxopentyl)-amino-4-oxopyrimidine => 7,8-Dihydroneopterin 3'-triphosphate. 7,8-Dihydroneopterin 3'-triphosphate + H2O <=> 2,5-Diamino-6-(5'-triphosphoryl-3',4'-trihydroxy-2'-oxopentyl)-amino-4-oxopyrimidine (R04639, EC 3.5.4.16). Catalysed by GTP cyclohydrolase IB: folE2.
5) 7,8-Dihydroneopterin 3'-triphosphate => 6-Carboxy-5,6,7,8-tetrahydropterin. 7,8-Dihydroneopterin 3'-triphosphate + H2O <=> 6-Carboxy-5,6,7,8-tetrahydropterin + Acetaldehyde + Triphosphate (R09959, EC 4.1.2.50). Catalysed by 6-pyruvoyltetrahydropterin/6-carboxytetrahydropterin synthase: PSR63_06880, PSR63_25815, PSR63_27710.
6) 6-Carboxy-5,6,7,8-tetrahydropterin => 7-Carboxy-7-carbaguanine. 6-Carboxy-5,6,7,8-tetrahydropterin <=> 7-Carboxy-7-carbaguanine + Ammonia (R10002, EC 4.3.99.3). Catalysed by 7-carboxy-7-deazaguanine synthase: PSR63_06295.
7) 7-Carboxy-7-carbaguanine => 7-Cyano-7-carbaguanine. 2 ATP + Ammonia + 7-Carboxy-7-carbaguanine <=> 2 AMP + 2 Diphosphate + 7-Cyano-7-carbaguanine (R09978, EC 6.3.4.20). Catalysed by 7-cyano-7-deazaguanine synthase: queC (PSR63_12745).
8) 7-Cyano-7-carbaguanine => 7-Aminomethyl-7-carbaguanine. 7-Aminomethyl-7-carbaguanine + 2 NADP+ <=> 7-Cyano-7-carbaguanine + 2 NADPH + 2 H+ (R07605, EC 1.7.1.13). Catalysed by 7-cyano-7-deazaguanine reductase: queF (PSR63_06300).

Molybdenum cofactor biosynthesis, GTP => molybdenum cofactor (module M00880, complete in this genome)
1) GTP => (8S)-3',8-Cyclo-7,8-dihydroguanosine 5'-triphosphate. GTP + S-Adenosyl-L-methionine + Reduced acceptor <=> (8S)-3',8-Cyclo-7,8-dihydroguanosine 5'-triphosphate + 5'-Deoxyadenosine + L-Methionine + Acceptor (R09394, EC 4.1.99.22). Catalysed by GTP 3',8-cyclase: moaA (PSR63_21050).
2) (8S)-3',8-Cyclo-7,8-dihydroguanosine 5'-triphosphate => Precursor Z. (8S)-3',8-Cyclo-7,8-dihydroguanosine 5'-triphosphate + H2O <=> Precursor Z + Diphosphate (R11372, EC 4.6.1.17). Catalysed by cyclic pyranopterin monophosphate synthase: moaC (PSR63_27630).
3) Precursor Z => Molybdopterin. Precursor Z + 2 Thiocarboxy-[sulfur-carrier protein] <=> Molybdopterin + 2 Sulfur-carrier protein (R09395, EC 2.8.1.12). Catalysed by molybdopterin synthase catalytic subunit: PSR63_21055.
4) Molybdopterin => Adenylated molybdopterin. ATP + Molybdopterin <=> Diphosphate + Adenylated molybdopterin (R09726, EC 2.7.7.75). Catalysed by molybdopterin adenylyltransferase: mog (PSR63_06890).
5) Adenylated molybdopterin => Molybdoenzyme molybdenum cofactor. Adenylated molybdopterin + Molybdate <=> Molybdoenzyme molybdenum cofactor + AMP + H2O (R09735, EC 2.10.1.1). Catalysed by molybdopterin molybdotransferase: PSR63_11310.

Tetrahydrofolate biosynthesis, GTP => THF (module M00126, partly present)
1) GTP => Formamidopyrimidine nucleoside triphosphate. Reaction R00428 (folE2), as in step 1 of module M00988.
2) Formamidopyrimidine nucleoside triphosphate => 2,5-Diaminopyrimidine nucleoside triphosphate. Reaction R05046 (folE2), as in step 2 of module M00988.
3) 2,5-Diaminopyrimidine nucleoside triphosphate => 2,5-Diamino-6-(5'-triphosphoryl-3',4'-trihydroxy-2'-oxopentyl)-amino-4-oxopyrimidine. Reaction R05048 (folE2), as in step 3 of module M00988.
4) 2,5-Diamino-6-(5'-triphosphoryl-3',4'-trihydroxy-2'-oxopentyl)-amino-4-oxopyrimidine => 7,8-Dihydroneopterin 3'-triphosphate. Reaction R04639 (folE2), as in step 4 of module M00988.
5) 7,8-Dihydroneopterin 3'-triphosphate => Dihydroneopterin phosphate. Reaction R04638. No gene is listed for this step.
6) Dihydroneopterin phosphate => 7,8-Dihydroneopterin. Reaction R04621. No gene is listed for this step.
* Alternative to steps 5-6: 7,8-Dihydroneopterin 3'-triphosphate => 7,8-Dihydroneopterin. 7,8-Dihydroneopterin 3'-triphosphate + 3 H2O <=> 7,8-Dihydroneopterin + 3 Orthophosphate (R04620, EC 3.1.3.1). Catalysed by alkaline phosphatase D: family.
7) 7,8-Dihydroneopterin => 6-(Hydroxymethyl)-7,8-dihydropterin. Reaction R03504. No gene is listed for this step.
8) 6-(Hydroxymethyl)-7,8-dihydropterin => 6-Hydroxymethyl-7,8-dihydropterin diphosphate. ATP + 6-(Hydroxymethyl)-7,8-dihydropterin <=> AMP + 6-Hydroxymethyl-7,8-dihydropterin diphosphate (R03503, EC 2.7.6.3). Catalysed by 2-amino-4-hydroxy-6-hydroxymethyldihydropteridine diphosphokinase: folK (PSR63_14605).
9) From the product of step 7: 6-(Hydroxymethyl)-7,8-dihydropterin => Dihydropteroate. 6-(Hydroxymethyl)-7,8-dihydropterin + 4-Aminobenzoate <=> Dihydropteroate + H2O (R03066, EC 2.5.1.15). Catalysed by dihydropteroate synthase: folP (PSR63_18110).
10) From the product of step 8: 6-Hydroxymethyl-7,8-dihydropterin diphosphate => Dihydropteroate. 6-Hydroxymethyl-7,8-dihydropterin diphosphate + 4-Aminobenzoate <=> Diphosphate + Dihydropteroate (R03067, EC 2.5.1.15). Catalysed by dihydropteroate synthase: folP.
11) Dihydropteroate => Dihydrofolate. ATP + Dihydropteroate + L-Glutamate <=> ADP + Orthophosphate + Dihydrofolate (R02237, EC 6.3.2.12, 6.3.2.17). Catalysed by dihydrofolate synthase / folylpolyglutamate synthase: PSR63_17105.
12) Dihydrofolate <=> Tetrahydrofolate. Tetrahydrofolate + NAD+ <=> Dihydrofolate + NADH + H+ (R00936, EC 1.5.1.3). Catalysed by dihydrofolate reductase: PSR63_11625, PSR63_16705. Alternatively: Tetrahydrofolate + NADP+ <=> Dihydrofolate + NADPH + H+ (R00939, EC 1.5.1.3). Catalysed by dihydrofolate reductase: PSR63_11625, PSR63_16705.

Further reactions
* GTP => 2,5-Diamino-6-(5-phospho-D-ribosylamino)pyrimidin-4(3H)-one. GTP + 4 H2O <=> Formate + 2,5-Diamino-6-(5-phospho-D-ribosylamino)pyrimidin-4(3H)-one + 2 Orthophosphate (R00425, EC 3.5.4.25). Catalysed by 3,4-dihydroxy 2-butanone 4-phosphate synthase / GTP cyclohydrolase II: ribA (PSR63_19635).
* 7,8-Dihydroneopterin 3'-triphosphate => 6-Pyruvoyltetrahydropterin. 7,8-Dihydroneopterin 3'-triphosphate <=> 6-Pyruvoyltetrahydropterin + Triphosphate (R04286, EC 4.2.3.12). Catalysed by 6-pyruvoyltetrahydropterin/6-carboxytetrahydropterin synthase: PSR63_06880, PSR63_25815, PSR63_27710.
* Dihydrofolate <=> Folate. Dihydrofolate + NAD+ <=> Folate + NADH + H+ (R02235, EC 1.5.1.3). Catalysed by dihydrofolate reductase: PSR63_11625, PSR63_16705.
* Folate => Tetrahydrofolate. Tetrahydrofolate + 2 NAD+ <=> Folate + 2 NADH + 2 H+ (R00937, EC 1.5.1.3). Catalysed by dihydrofolate reductase: PSR63_11625, PSR63_16705.
* Tetrahydrofolate <=> THF-L-glutamate. ATP + Tetrahydrofolate + L-Glutamate <=> ADP + Orthophosphate + THF-L-glutamate (R00942, EC 6.3.2.17). Catalysed by dihydrofolate synthase / folylpolyglutamate synthase: PSR63_17105.
* Folate => Tetrahydrofolate. Tetrahydrofolate + 2 NADP+ <=> Folate + 2 NADPH + 2 H+ (R00940, EC 1.5.1.3). Catalysed by dihydrofolate reductase: PSR63_11625, PSR63_16705.
* Dihydrofolate <=> Folate. Dihydrofolate + NADP+ <=> Folate + NADPH + H+ (R02236, EC 1.5.1.3). Catalysed by dihydrofolate reductase: PSR63_11625, PSR63_16705.
* 4a-Hydroxytetrahydrobiopterin => Dihydrobiopterin. 4a-Hydroxytetrahydrobiopterin <=> Dihydrobiopterin + H2O (R04734, EC 4.2.1.96). Catalysed by 4a-hydroxytetrahydrobiopterin dehydratase: PSR63_09870.
* 7,8-Dihydrobiopterin => Tetrahydrobiopterin. Tetrahydrobiopterin + NADP+ <=> 7,8-Dihydrobiopterin + NADPH + H+ (R11765, EC 1.5.1.3, 1.5.1.33). Catalysed by dihydrofolate reductase: PSR63_11625, PSR63_16705; pteridine reductase: PSR63_20825.
* Molybdoenzyme molybdenum cofactor => Guanylyl molybdenum cofactor. Molybdoenzyme molybdenum cofactor + GTP <=> Guanylyl molybdenum cofactor + Diphosphate (R11581, EC 2.7.7.77). Catalysed by molybdenum cofactor guanylyltransferase: PSR63_08755.
* Chorismate => 4-Amino-4-deoxychorismate. Chorismate + L-Glutamine <=> 4-Amino-4-deoxychorismate + L-Glutamate (R01716, EC 2.6.1.85). Catalysed by para-aminobenzoate synthetase component I: PSR63_26500.
* Biopterin => Tetrahydrobiopterin. Tetrahydrobiopterin + 2 NADP+ <=> Biopterin + 2 NADPH + 2 H+ (R01812, EC 1.5.1.33). Catalysed by pteridine reductase: PSR63_20825.
* 5,6,7,8-Tetrahydromethanopterin => Tetrahydrosarcinapterin. ATP + 5,6,7,8-Tetrahydromethanopterin + L-Glutamate <=> ADP + Orthophosphate + Tetrahydrosarcinapterin (R09594, EC 6.3.2.33). Catalysed by tetrahydromethanopterin:alpha-L-glutamate ligase: PSR63_21935.
* 5-Phospho-alpha-D-ribose 1-diphosphate + 4-Hydroxybenzoate => 4-(beta-D-Ribofuranosyl)phenol 5'-phosphate. 5-Phospho-alpha-D-ribose 1-diphosphate + 4-Hydroxybenzoate <=> 4-(beta-D-Ribofuranosyl)phenol 5'-phosphate + CO2 + Diphosphate (R11102, EC 2.4.2.54). Catalysed by beta-ribofuranosylaminobenzene 5'-phosphate synthase: PSR63_26485.
* Biopterin => 7,8-Dihydrobiopterin. 7,8-Dihydrobiopterin + NADP+ <=> Biopterin + NADPH + H+ (R12644, EC 1.5.1.33). Catalysed by pteridine reductase: PSR63_20825.
* THF-polyglutamate <=> THF-polyglutamate. ATP + THF-polyglutamate(n) + L-Glutamate <=> ADP + Orthophosphate + THF-polyglutamate(n+1) (R04241, EC 6.3.2.17). Catalysed by dihydrofolate synthase / folylpolyglutamate synthase: PSR63_17105.

Other genes on the map
* PSR63_01600: alkaline phosphatase
* [EC:3.1.3.1]
* PSR63_06310: alkaline phosphatase
* PSR63_17545: alkaline phosphatase
* PSR63_26070: alkaline phosphatase

Modules complete in this genome
* Molybdenum cofactor biosynthesis, GTP => molybdenum cofactor (M00880)
* PreQ1 biosynthesis, GTP => 7-Aminomethyl-7-deazaguanine (M00988)
